Histidine metabolism in Paeniclostridium sordellii SSCC32135
Subsystem of AGORA2 Paeniclostridium sordellii SSCC32135, a genome-scale metabolic model of Paeniclostridium sordellii SSCC32135, version 2.01. It holds 5 reactions and 5 genes.
Reactions are grouped by the subsystem they have in other AGORA2 strains.

1. Histidase (HISD), EC 4.3.1.3
   L-histidine -> Ammonium + Urocanate  (cytoplasm)
   Genes: Paeniclostridium_sordellii_SSCC32135__.RAST.CDS.81
   MetaNetX MNXR83116

2. Urocanase (URCN), EC 4.2.1.49
   H2O + Urocanate -> 4-Imidazolone-5-propanoate  (cytoplasm)
   Genes: Paeniclostridium_sordellii_SSCC32135__.RAST.CDS.82
   KEGG R02914; MetaNetX MNXR105150

3. Imidazolonepropionase (IZPN), EC 3.5.2.7
   4-Imidazolone-5-propanoate + H2O -> N-Formimidoyl-L-glutamate + H+  (cytoplasm)
   Genes: Paeniclostridium_sordellii_SSCC32135__.RAST.CDS.84
   Rhea 23663; KEGG R02288; MetaNetX MNXR100896

4. histidinol-phosphatase (HISTP), EC 3.1.3.15
   H2O + L-Histidinol phosphate -> L-Histidinol + phosphate  (cytoplasm)
   Genes: Paeniclostridium_sordellii_SSCC32135__.RAST.CDS.2277
   MetaNetX MNXR2969

5. Imidazole Acetaldeyde Dehydrogenase (IMACTD), EC 1.2.1.3
   H2O + imidazole-4-acetaldehyde + NAD+ -> 2 H+ + imidazol-4-ylacetate + NADH  (cytoplasm)
   Genes: Paeniclostridium_sordellii_SSCC32135__.RAST.CDS.396
   Rhea 31062; KEGG R04065; MetaNetX MNXR95745

Genes: Paeniclostridium_sordellii_SSCC32135__.RAST.CDS.81, Paeniclostridium_sordellii_SSCC32135__.RAST.CDS.2277, Paeniclostridium_sordellii_SSCC32135__.RAST.CDS.396, Paeniclostridium_sordellii_SSCC32135__.RAST.CDS.84, Paeniclostridium_sordellii_SSCC32135__.RAST.CDS.82